A KEGG organism pathway
Organism: Paracoccus marcusii (Prokaryotes > Bacteria > Alphaproteobacteria > Paracoccus)
Genes are placed on KEGG's reference pathway by orthology. The organism may not use every step.

[Reactions]
2-Chloroethanol => Chloroacetaldehyde. 2-Chloroethanol + 2 Ferricytochrome c <=> Chloroacetaldehyde + 2 Ferrocytochrome c + 2 H+ (R05285, EC 1.1.2.8). Catalysed by alcohol dehydrogenase (cytochrome c): qedA_1 (CP157_03754), qedA_2 (CP157_03864).
Chloroacetaldehyde => Chloroacetic acid. Chloroacetaldehyde + NAD+ + H2O <=> Chloroacetic acid + NADH + H+ (R05286, EC 1.2.1.3). Catalysed by aldehyde dehydrogenase (NAD+): aldA (CP157_00569), betB_1 (CP157_01295), ald_2 (CP157_02905).
trans-3-Chloro-2-propene-1-ol => trans-3-Chloroallyl aldehyde. trans-3-Chloro-2-propene-1-ol + NAD+ <=> trans-3-Chloroallyl aldehyde + NADH + H+ (R05233, EC 1.1.1.1). Catalysed by S-(hydroxymethyl)glutathione dehydrogenase / alcohol dehydrogenase: flhA_1 (CP157_00049).
trans-3-Chloroallyl aldehyde => trans-3-Chloroacrylic acid. trans-3-Chloroallyl aldehyde + H2O <=> trans-3-Chloroacrylic acid + 2 H+ (R05237, EC 1.2.1.3). Catalysed by aldehyde dehydrogenase (NAD+): aldA, betB_1, ald_2.
cis-3-Chloro-2-propene-1-ol => cis-3-Chloroallyl aldehyde. cis-3-Chloro-2-propene-1-ol + NAD+ <=> cis-3-Chloroallyl aldehyde + NADH + H+ (R05234, EC 1.1.1.1). Catalysed by S-(hydroxymethyl)glutathione dehydrogenase / alcohol dehydrogenase: flhA_1.
cis-3-Chloroallyl aldehyde => cis-3-Chloroacrylic acid. cis-3-Chloroallyl aldehyde + H2O <=> cis-3-Chloroacrylic acid + 2 H+ (R05238, EC 1.2.1.3). Catalysed by aldehyde dehydrogenase (NAD+): aldA, betB_1, ald_2.

The pathway described above: Chloroalkane and chloroalkene degradation - Paracoccus marcusii
KEGG pathway pmau00625
Class: Metabolism > Xenobiotics biodegradation and metabolism
